Ribosome - Xanthomonas perforans
KEGG pathway xpe03010
Organism: Xanthomonas perforans (Prokaryotes > Bacteria > other Gammaproteobacteria > Xanthomonas)
Derived from the reference map by orthology, which does not show that the pathway is active here.
Class: Genetic Information Processing > Translation

## Genes
BJD13_04915: 30S ribosomal protein S1 [K02945]
BJD13_09455: 30S ribosomal protein S2 [K02967]
BJD13_11890: 30S ribosomal protein S3 [K02982]
BJD13_11805: 30S ribosomal protein S4 [K02986]
BJD13_11835: 30S ribosomal protein S5 [K02988]
BJD13_08490: 30S ribosomal protein S6 [K02990]
BJD13_11950: 30S ribosomal protein S7 [K02992]
BJD13_11850: 30S ribosomal protein S8 [K02994]
BJD13_14435: 30S ribosomal protein S9 [K02996]
BJD13_11925: 30S ribosomal protein S10 [K02946]
BJD13_11810: 30S ribosomal protein S11 [K02948]
BJD13_11955: 30S ribosomal protein S12 [K02950]
BJD13_11815: 30S ribosomal protein S13 [K02952]
BJD13_11855: 30S ribosomal protein S14 [K02954]
BJD13_03230: 30S ribosomal protein S15 [K02956]
BJD13_10175: 30S ribosomal protein S16 [K02959]
BJD13_11875: 30S ribosomal protein S17 [K02961]
BJD13_08485: 30S ribosomal protein S18 [K02963]
BJD13_11900: 30S ribosomal protein S19 [K02965]
BJD13_10385: 30S ribosomal protein S20 [K02968]
BJD13_19590: 30S ribosomal protein S21 [K02970]
BJD13_11980: 50S ribosomal protein L1 [K02863]
BJD13_11905: 50S ribosomal protein L2 [K02886]
BJD13_11920: 50S ribosomal protein L3 [K02906]
BJD13_11915: 50S ribosomal protein L4 [K02926]
BJD13_11860: 50S ribosomal protein L5 [K02931]
BJD13_11845: 50S ribosomal protein L6 [K02933]
BJD13_11970: 50S ribosomal protein L7/L12 [K02935]
BJD13_08480: 50S ribosomal protein L9 [K02939]
BJD13_11975: 50S ribosomal protein L10 [K02864]
BJD13_11985: 50S ribosomal protein L11 [K02867]
BJD13_14440: 50S ribosomal protein L13 [K02871]
BJD13_11870: 50S ribosomal protein L14 [K02874]
BJD13_11825: 50S ribosomal protein L15 [K02876]
BJD13_11885: 50S ribosomal protein L16 [K02878]
BJD13_11795: 50S ribosomal protein L17 [K02879]
BJD13_11840: 50S ribosomal protein L18 [K02881]
BJD13_10160: 50S ribosomal protein L19 [K02884]
BJD13_03520: 50S ribosomal protein L20 [K02887]
BJD13_10400: 50S ribosomal protein L21 [K02888]
BJD13_11895: 50S ribosomal protein L22 [K02890]
BJD13_11910: 50S ribosomal protein L23 [K02892]
BJD13_11865: 50S ribosomal protein L24 [K02895]
BJD13_12035: 50S ribosomal protein L25/general stress protein Ctc [K02897]
BJD13_10395: 50S ribosomal protein L27 [K02899]
BJD13_18225: 50S ribosomal protein L28 [K02902]
BJD13_11880: 50S ribosomal protein L29 [K02904]
BJD13_11830: 50S ribosomal protein L30 [K02907]
BJD13_22210: 50S ribosomal protein L31 [K02909]
BJD13_11110: 50S ribosomal protein L32 [K02911]
BJD13_18230: 50S ribosomal protein L33 [K02913]
BJD13_16995: 50S ribosomal protein L34 [K02914]
BJD13_03515: 50S ribosomal protein L35 [K02916]
BJD13_04905: 50S ribosomal protein L36 [K02919]
BJD13_17505: 16S ribosomal RNA [K01977]
BJD13_19495: 23S ribosomal RNA [K01980]
rrf (BJD13_17525): 5S ribosomal RNA [K01985]
